Thiamine diphosphate biosynthesis in Alaudala cheleensis

Class: Cofactor biosynthesis. Proteins placed by automatic annotation (unreviewed entries).

Sub-pathway: thiamine diphosphate from thiamine
Step 1 of 1. Genes: Tpk1 (ALACHE_R12608, A0A7L2BKT3)
  thiamine + UTP = thiamine diphosphate + UMP + H(+) [RHEA:79423]
